Organism: Oryza sativa Kitaake
Source: MapMan bin assignment (PLAZA 5.0)

Biosynthesis (10):
OsKitaake01g212300, OsKitaake01g292966, OsKitaake01g293100, OsKitaake01g293200, OsKitaake01g322800, OsKitaake01g462300, OsKitaake02g093700, OsKitaake04g216700, OsKitaake06g189200, OsKitaake11g179700

Perception and signal transduction (8):
OsKitaake02g197800, OsKitaake11g000192, OsKitaake04g123200, OsKitaake03g079501, OsKitaake11g038100, OsKitaake02g362100, OsKitaake06g038700, OsKitaake12g003101

MapMan bin: Phytohormone action > strigolactone
Identifier: 11.9
Parent bin: Phytohormone action
Child terms with annotated genes: Phytohormone action > strigolactone > biosynthesis (10); Phytohormone action > strigolactone > perception and signal transduction (8)
